A KEGG organism pathway
Organism: Kozakia baliensis (Prokaryotes > Bacteria > Alphaproteobacteria > Kozakia)
Genes are placed on KEGG's reference pathway by orthology. The organism may not use every step.

## Reaction sequence 1
Step 1: Glycerone phosphate <=> D-Glyceraldehyde 3-phosphate. D-Glyceraldehyde 3-phosphate <=> Glycerone phosphate (R01015, EC 5.3.1.1). Catalysed by triosephosphate isomerase (TIM): A0U89_06630.
Step 2: D-Glyceraldehyde 3-phosphate <=> 3-Phospho-D-glyceroyl phosphate. D-Glyceraldehyde 3-phosphate + Orthophosphate + NAD+ <=> 3-Phospho-D-glyceroyl phosphate + NADH + H+ (R01061, EC 1.2.1.12). Catalysed by glyceraldehyde 3-phosphate dehydrogenase (phosphorylating): gapA (A0U89_00775).
Step 3: 3-Phospho-D-glyceroyl phosphate <=> 3-Phospho-D-glycerate. ATP + 3-Phospho-D-glycerate <=> ADP + 3-Phospho-D-glyceroyl phosphate (R01512, EC 2.7.2.3). Catalysed by phosphoglycerate kinase: pgk (A0U89_00770).
Step 4: 3-Phospho-D-glycerate <=> 2-Phospho-D-glycerate. 2-Phospho-D-glycerate <=> 3-Phospho-D-glycerate (R01518, EC 5.4.2.11, 5.4.2.12). Catalysed by 2,3-bisphosphoglycerate-independent phosphoglycerate mutase: A0U89_09595; 2,3-bisphosphoglycerate-dependent phosphoglycerate mutase: A0U89_16405.
Step 5: 2-Phospho-D-glycerate <=> Phosphoenolpyruvate. 2-Phospho-D-glycerate <=> Phosphoenolpyruvate + H2O (R00658, EC 4.2.1.11). Catalysed by enolase 1/2/3: eno (A0U89_06600).
Step 6: Phosphoenolpyruvate => Pyruvate. ATP + Pyruvate <=> ADP + Phosphoenolpyruvate (R00200, EC 2.7.1.40). Catalysed by pyruvate kinase: A0U89_01775.

## Reaction sequence 2
Step 1: Pyruvate + Thiamin diphosphate => 2-(alpha-Hydroxyethyl)thiamine diphosphate. Pyruvate + Thiamin diphosphate <=> 2-(alpha-Hydroxyethyl)thiamine diphosphate + CO2 (R00014, EC 1.2.4.1, 4.1.1.1). Catalysed by pyruvate dehydrogenase E1 component subunit alpha: A0U89_06660; pyruvate dehydrogenase E1 component subunit beta: A0U89_06665; pyruvate decarboxylase: A0U89_06380, A0U89_10940.
Step 2: 2-(alpha-Hydroxyethyl)thiamine diphosphate + Enzyme N6-(lipoyl)lysine <=> [Dihydrolipoyllysine-residue acetyltransferase] S-acetyldihydrolipoyllysine + Thiamin diphosphate (R03270, EC 1.2.4.1). Catalysed by pyruvate dehydrogenase E1 component subunit alpha: A0U89_06660; pyruvate dehydrogenase E1 component subunit beta: A0U89_06665.
Step 3: [Dihydrolipoyllysine-residue acetyltransferase] S-acetyldihydrolipoyllysine <=> Acetyl-CoA + Enzyme N6-(dihydrolipoyl)lysine. Acetyl-CoA + Enzyme N6-(dihydrolipoyl)lysine <=> CoA + [Dihydrolipoyllysine-residue acetyltransferase] S-acetyldihydrolipoyllysine (R02569, EC 2.3.1.12). Catalysed by pyruvate dehydrogenase E2 component (dihydrolipoyllysine-residue acetyltransferase): A0U89_04800, A0U89_06670.
* Alternative to steps 1-3: Pyruvate => Acetyl-CoA. Pyruvate + CoA + NAD+ <=> Acetyl-CoA + CO2 + NADH + H+ (R00209, EC 1.2.1.104). Catalysed by pyruvate dehydrogenase E1 component subunit alpha: A0U89_06660; pyruvate dehydrogenase E1 component subunit beta: A0U89_06665; dihydrolipoyl dehydrogenase: A0U89_00210, A0U89_04750, A0U89_06675; pyruvate dehydrogenase E2 component (dihydrolipoyllysine-residue acetyltransferase): A0U89_04800, A0U89_06670.
Step 4: Enzyme N6-(dihydrolipoyl)lysine <=> Enzyme N6-(lipoyl)lysine. Enzyme N6-(dihydrolipoyl)lysine + NAD+ <=> Enzyme N6-(lipoyl)lysine + NADH + H+ (R07618, EC 1.8.1.4). Catalysed by dihydrolipoyl dehydrogenase: A0U89_00210, A0U89_04750, A0U89_06675.

## Reaction sequence 3 (genes listed for only part of it)
Step 1: alpha-D-Glucose => alpha-D-Glucose 6-phosphate. ATP + alpha-D-Glucose <=> ADP + alpha-D-Glucose 6-phosphate (R01786, EC 2.7.1.2). Catalysed by glucokinase: A0U89_07340.
Step 2: alpha-D-Glucose 6-phosphate <=> D-Fructose 6-phosphate (R13199, EC 5.3.1.9). Catalysed by transaldolase / glucose-6-phosphate isomerase: A0U89_03135.
Step 3: D-Fructose 6-phosphate => D-Fructose 1,6-bisphosphate. Reaction R00756 or R05805. No gene is listed for this step.
Step 4: D-Fructose 1,6-bisphosphate <=> Glycerone phosphate + D-Glyceraldehyde 3-phosphate (R01068, EC 4.1.2.13). Catalysed by fructose-bisphosphate aldolase, class I: A0U89_04650; fructose-bisphosphate aldolase, class II: A0U89_13050.
Step 5: Glycerone phosphate <=> D-Glyceraldehyde 3-phosphate. Reaction R01015 (A0U89_06630), as in step 1 of reaction sequence 1.
Step 6: D-Glyceraldehyde 3-phosphate <=> 3-Phospho-D-glyceroyl phosphate. Reaction R01061 (gapA), as in step 2 of reaction sequence 1.
Step 7: 3-Phospho-D-glyceroyl phosphate <=> 3-Phospho-D-glycerate. Reaction R01512 (pgk), as in step 3 of reaction sequence 1.
Step 8: 3-Phospho-D-glycerate <=> 2-Phospho-D-glycerate. Reaction R01518 (A0U89_09595, A0U89_16405), as in step 4 of reaction sequence 1.
Step 9: 2-Phospho-D-glycerate <=> Phosphoenolpyruvate. Reaction R00658 (eno), as in step 5 of reaction sequence 1.
Step 10: Phosphoenolpyruvate => Pyruvate. Reaction R00200 (A0U89_01775), as in step 6 of reaction sequence 1.

## Further reactions
* D-Fructose 1,6-bisphosphate => D-Fructose 6-phosphate. D-Fructose 1,6-bisphosphate + H2O <=> D-Fructose 6-phosphate + Orthophosphate (R00762, EC 3.1.3.11). Catalysed by fructose-1,6-bisphosphatase II / sedoheptulose-1,7-bisphosphatase: glpX (A0U89_00685).
* alpha-D-Glucose <=> beta-D-Glucose (R01602, EC 5.1.3.3). Catalysed by aldose 1-epimerase: A0U89_03580, A0U89_10280.
* beta-D-Glucose => beta-D-Glucose 6-phosphate. ATP + beta-D-Glucose <=> ADP + beta-D-Glucose 6-phosphate (R01600, EC 2.7.1.2). Catalysed by glucokinase: A0U89_07340.
* alpha-D-Glucose 6-phosphate <=> beta-D-Glucose 6-phosphate (R02739, EC 5.3.1.9). Catalysed by transaldolase / glucose-6-phosphate isomerase: A0U89_03135.
* alpha-D-Glucose 6-phosphate <=> beta-D-Fructose 6-phosphate (R02740, EC 5.3.1.9). Catalysed by transaldolase / glucose-6-phosphate isomerase: A0U89_03135.
* Pyruvate <=> Phosphoenolpyruvate. ATP + Pyruvate + Orthophosphate <=> AMP + Phosphoenolpyruvate + Diphosphate (R00206, EC 2.7.9.1). Catalysed by pyruvate, orthophosphate dikinase: A0U89_01540.
* Acetate => Acetyl-CoA. ATP + Acetate + CoA <=> AMP + Diphosphate + Acetyl-CoA (R00235, EC 6.2.1.1). Catalysed by acetyl-CoA synthetase: A0U89_01235.
* 2-(alpha-Hydroxyethyl)thiamine diphosphate => Acetaldehyde. Acetaldehyde + Thiamin diphosphate <=> 2-(alpha-Hydroxyethyl)thiamine diphosphate (R00755, EC 4.1.1.1). Catalysed by pyruvate decarboxylase: A0U89_06380, A0U89_10940.
* Acetaldehyde <=> Acetate. Acetaldehyde + NADP+ + H2O <=> Acetate + NADPH + H+ (R00711, EC 1.2.1.-). Catalysed by aldehyde dehydrogenase: A0U89_01460.
* Ethanol <=> Acetaldehyde. Ethanol + NAD+ <=> Acetaldehyde + NADH + H+ (R00754, EC 1.1.1.1). Catalysed by S-(hydroxymethyl)glutathione dehydrogenase / alcohol dehydrogenase: A0U89_04550; alcohol dehydrogenase, propanol-preferring: A0U89_00705, A0U89_12945.
* D-Glucose 1-phosphate <=> alpha-D-Glucose 6-phosphate (R00959, EC 5.4.2.2). Catalysed by phosphoglucomutase: A0U89_11495.
* Ethanol => Acetaldehyde. Ethanol + Ubiquinone <=> Acetaldehyde + Ubiquinol (R09479, EC 1.1.5.5). Catalysed by alcohol dehydrogenase (quinone), dehydrogenase subunit: A0U89_01190; alcohol dehydrogenase (quinone), cytochrome c subunit: A0U89_01195, A0U89_11770.

## Compounds on the reference map, across all species
Pyruvate; Acetyl-CoA; D-Glucose; Acetate; Oxaloacetate; Thiamin diphosphate; Phosphoenolpyruvate; Acetaldehyde; D-Fructose 6-phosphate; D-Glucose 1-phosphate; Glycerone phosphate; D-Glyceraldehyde 3-phosphate; (S)-Lactate; 3-Phospho-D-glycerate; beta-D-Glucose; 3-Phospho-D-glyceroyl phosphate; alpha-D-Glucose; D-Fructose 1,6-bisphosphate; Ethanol; 2-Phospho-D-glycerate; alpha-D-Glucose 6-phosphate; 2,3-Bisphospho-D-glycerate; beta-D-Glucose 6-phosphate; Salicin; 2-(alpha-Hydroxyethyl)thiamine diphosphate; Arbutin; Arbutin 6-phosphate; Salicin 6-phosphate; Enzyme N6-(lipoyl)lysine; Enzyme N6-(dihydrolipoyl)lysine; [Dihydrolipoyllysine-residue acetyltransferase] S-acetyldihydrolipoyllysine

The pathway described above: Glycolysis / Gluconeogenesis - Kozakia baliensis
KEGG pathway kba00010
Class: Metabolism > Carbohydrate metabolism

Glycolysis is the process of converting glucose into pyruvate and generating small amounts of ATP (energy) and NADH (reducing power). It is a central pathway that produces important precursor metabolites: six-carbon compounds of glucose-6P and fructose-6P and three-carbon compounds of glycerone-P, glyceraldehyde-3P, glycerate-3P, phosphoenolpyruvate, and pyruvate. Acetyl-CoA, another important precursor metabolite, is produced by oxidative decarboxylation of pyruvate. When the enzyme genes of this pathway are examined in completely sequenced genomes, the reaction steps of three-carbon compounds from glycerone-P to pyruvate form a conserved core module, which is found in almost all organisms and which sometimes contains operon structures in bacterial genomes. Gluconeogenesis is a synthesis pathway of glucose from noncarbohydrate precursors. It is essentially a reversal of glycolysis with minor variations of alternative paths.

## Modules complete in this genome
* Glycolysis, core module involving three-carbon compounds (M00002)
* Pyruvate oxidation, pyruvate => acetyl-CoA (M00307)

## Related pathways
* Citrate cycle (TCA cycle); Pentose phosphate pathway; Starch and sucrose metabolism; Pyruvate metabolism; Propanoate metabolism; Carbon fixation by Calvin cycle
